MapMan bin: External stimuli response > temperature > heat response > transcriptional regulator (HsfA1)
Species: Tripterygium wilfordii
Database: MapMan bin assignment (PLAZA 5.0)
Identifier: 26.4.2.1
Parent bin: External stimuli response > temperature > heat response

Genes assigned to this bin (3):
- TWI15G0446
- TWI60G1538
- TWI81G0814
